Two-component system - Aminobacter aminovorans
KEGG pathway aak02020
Organism: Aminobacter aminovorans (Prokaryotes > Bacteria > Alphaproteobacteria > Aminobacter)
Derived from the reference map by orthology, which does not show that the pathway is active here.
Class: Environmental Information Processing > Signal transduction

Interactions and regulation (reference wiring, genes placed by orthology)
Key: -> activation, -| inhibition, => induced expression, =| repressed expression, --- binding, -+- dissociation, ..> indirect effect, -/- lost interaction, ... state change.
Orthophosphate is linked to AA2016_5314 [phoR] (relation type not given)
AA2016_5314 [phoR] -> AA2016_1596 [phoB] (phosphorylation)
Potassium cation is linked to AA2016_2436 [envZ] (relation type not given)
AA2016_2436 [envZ] -> AA2016_2438 [ompR] (phosphorylation)
Trimethylamine N-oxide is linked to AA2016_1830 [torS] (relation type not given)
AA2016_1830 [torS] -> AA2016_1829 [torR] (phosphorylation)
Potassium cation -> AA2016_0111 [kdpD]
AA2016_0111 [kdpD] -> AA2016_0110 [kdpE] (phosphorylation)
AA2016_0110 [kdpE] => AA2016_0114 [kdpA]; AA2016_0113 [kdpB]; AA2016_0112 [kdpC]
AA2016_0033 [tctE] -> AA2016_0032 [tctD] (phosphorylation)
AA2016_0032 [tctD] => AA2016_0028 [tctA]/AA2016_1186 [tctA]/AA2016_3270 [tctA]; AA2016_0029 [tctB]/AA2016_1187 [tctB]/AA2016_3271 [tctB]; AA2016_0030 [tctC]/AA2016_3272 [tctC]
AA2016_0547 [glnD] -> AA2016_3755 [glnB]
AA2016_3755 [glnB] -> AA2016_3777 [glnL]
AA2016_3777 [glnL] -> AA2016_3776 [glnG] (phosphorylation)
AA2016_3776 [glnG] => AA2016_1908 [glnA] group (AA2016_1908 [glnA], AA2016_1968 [glnA], AA2016_3756 [glnA], AA2016_3763 [glnA], AA2016_5194 [glnA], AA2016_5807 [glnA], AA2016_5997 [glnA], AA2016_6432 [glnA])
Nitrogen is linked to AA2016_3777 [glnL] and AA2016_3775 [ntrY] (relation type not given)
AA2016_3775 [ntrY] -> AA2016_3774 [ntrX] (phosphorylation)
AA2016_5692 [pgtC] -> AA2016_5694 [pgtB]
AA2016_5694 [pgtB] -> AA2016_5695 [pgtA] (phosphorylation)
Succinate/(S)-Malate/L-Aspartate is linked to AA2016_3274 [dctB] (relation type not given)
AA2016_3274 [dctB] -> AA2016_3273 [dctD] (phosphorylation)
AA2016_0767 [chvG] -> AA2016_0768 [chvI] (phosphorylation)
AA2016_0597 [mcp]/AA2016_1105 [mcp]/AA2016_4938 [mcp] -> AA2016_0600 [cheY]/AA2016_2321 [cheY]; AA2016_0599 [cheB] (phosphorylation)
AA2016_0599 [cheB] -| AA2016_0597 [mcp]/AA2016_1105 [mcp]/AA2016_4938 [mcp] (demethylation)
AA2016_0598 [cheR] -> AA2016_0597 [mcp]/AA2016_1105 [mcp]/AA2016_4938 [mcp] (methylation)
AA2016_4699 [divJ] -> AA2016_3863 [pleD]/AA2016_6308 [pleD]; AA2016_3864 [divK] (phosphorylation)
AA2016_3864 [divK] -> AA2016_3116 [pleC]/AA2016_4677 [pleC]
AA2016_3864 [divK] -| AA2016_3442 [cckA] (indirect effect)
AA2016_3442 [cckA] -> AA2016_2322 [chpT] (phosphorylation)
AA2016_2322 [chpT] -| AA2016_2010 [cpdR] (phosphorylation)
AA2016_2322 [chpT] -> AA2016_2262 [ctrA]/AA2016_2320 [ctrA] (phosphorylation)
AA2016_3116 [pleC]/AA2016_4677 [pleC] -> AA2016_3863 [pleD]/AA2016_6308 [pleD] (phosphorylation)
AA2016_3863 [pleD]/AA2016_6308 [pleD] is linked to 3',5'-Cyclic diGMP (relation type not given)
Oxygen is linked to AA2016_1501 [fixL]/AA2016_3229 [fixL] (relation type not given)
AA2016_1501 [fixL]/AA2016_3229 [fixL] -> AA2016_3230 [fixJ] (phosphorylation)
AA2016_3230 [fixJ] => AA2016_3231 [fixK]
AA2016_0558 [regB] -> AA2016_0557 [regA] (phosphorylation)
AA2016_0557 [regA] => AA2016_1657 [CYC]/AA2016_4373 [CYC]/AA2016_5479 [CYC]; AA2016_2407 [UQCRFS1]; AA2016_2408 [CYTB]; AA2016_2409 [CYC1]; AA2016_0819 [ccoN]/AA2016_4988 [ccoN]; AA2016_0818 [ccoO]/AA2016_4989 [ccoO]; AA2016_0817 [ccoQ]/AA2016_4990 [ccoQ]; AA2016_0816 [ccoP]/AA2016_4991 [ccoP]; AA2016_5767 [cydA]; AA2016_5766 [cydB]

Genes
AA2016_5314: hypothetical protein [K07636; EC 2.7.13.3]
AA2016_1596: Response regulator in two-component regulatory system with PhoR (CreC) [K07657]
AA2016_1591: phosphate ABC transporter substrate-binding protein [K02040]
AA2016_2436: ATPase [K07638; EC 2.7.13.3]
AA2016_2438: chemotaxis protein CheY [K07659]
AA2016_2859: serine protease [K04771; EC 3.4.21.107]
AA2016_4683: serine protease [K04771; EC 3.4.21.107]
AA2016_2090: Flagellin domain-containing protein [K02406]
AA2016_2091: flagellin [K02406]
AA2016_2092: Flagellin C [K02406]
AA2016_2093: Flagellin [K02406]
AA2016_2094: flagellin [K02406]
AA2016_2109: flagellar motor protein MotA [K02556]
AA2016_0111: histidine kinase [K07646; EC 2.7.13.3]
AA2016_0110: Fis family transcriptional regulator [K07667]
AA2016_0114: ATPase [K01546]
AA2016_0113: potassium-transporting ATPase subunit B [K01547; EC 7.2.2.6]
AA2016_0112: ATPase [K01548]
AA2016_1830: hypothetical protein [K07647; EC 2.7.13.3]
AA2016_1829: hypothetical protein [K07772]
AA2016_0033: hypothetical protein [K07649; EC 2.7.13.3]
AA2016_0032: transcriptional regulator [K07774]
AA2016_0028: tripartite tricarboxylate transporter TctA [K07793]
AA2016_1186: hypothetical protein [K07793]
AA2016_3270: hypothetical protein [K07793]
AA2016_0029: Putative tricarboxylic transport membrane protein [K07794]
AA2016_1187: hypothetical protein [K07794]
AA2016_3271: membrane protein [K07794]
AA2016_0030: C4-dicarboxylate ABC transporter substrate-binding protein [K07795]
AA2016_3272: hypothetical protein [K07795]
AA2016_4024: heme A synthase [K02259; EC 1.17.99.9]
AA2016_0001: chromosomal replication initiation protein [K02313]
AA2016_0767: histidine kinase [K14980; EC 2.7.13.3]
AA2016_0768: transcriptional regulator [K14981]
AA2016_0885: ATP-binding protein [K01644; EC 4.1.3.34]
AA2016_3407: citrate lyase [K01644; EC 4.1.3.34]
AA2016_5257: LuxR family transcriptional regulator [K07685]
AA2016_5815: Putative transcriptional regulatory protein sgaR [K07685]
AA2016_1067: hypothetical protein [K10255; EC 1.14.19.23, 1.14.19.45]
AA2016_0392: hypothetical protein [K02651]
AA2016_1793: hypothetical protein [K02651]
AA2016_5498: PilA pilus assembly protein [K02651]
AA2016_0391: Flp pilus assembly protein CpaB [K02279]
AA2016_5496: Flp pilus assembly protein CpaB [K02279]
AA2016_0390: pilus assembly protein CpaC [K02280]
AA2016_5495: hypothetical protein [K02280]
AA2016_0385: Pilus assembly protein [K02282]
AA2016_5493: CtpF protein [K02282]
AA2016_0383: CpaF pilus assembly protein, ATPase CpaF [K02283; EC 7.4.2.8]
AA2016_5492: CpaF protein secretory protein kinase [K02283; EC 7.4.2.8]
AA2016_0382: pilus assembly protein TadB [K12510]
AA2016_5491: pilus assembly protein [K12510]
AA2016_0381: pilus assembly protein TadC [K12511]
AA2016_5490: type II secretion system protein [K12511]
AA2016_4733: hypothetical protein [K27080]
AA2016_0547: protein-PII uridylyltransferase [K00990; EC 2.7.7.59]
AA2016_3755: Nitrogen regulatory protein P-II [K04751]
AA2016_3777: ATPase [K07708; EC 2.7.13.3]
AA2016_3776: chemotaxis protein CheY [K07712]
AA2016_1908: glutamine synthetase [K01915; EC 6.3.1.2]
AA2016_1968: glutamine synthetase [K01915; EC 6.3.1.2]
AA2016_3756: glutamine synthetase [K01915; EC 6.3.1.2]
AA2016_3763: glutamine synthetase [K01915; EC 6.3.1.2]
AA2016_5194: glutamine synthetase [K01915; EC 6.3.1.2]
AA2016_5807: Glutamine synthetase III [K01915; EC 6.3.1.2]
AA2016_5997: Glutamine synthetase [K01915; EC 6.3.1.2]
AA2016_6432: L-glutamine synthetase [K01915; EC 6.3.1.2]
AA2016_3775: ATPase [K13598; EC 2.7.13.3]
AA2016_3774: ATPase AAA [K13599]
AA2016_4243: Two component, sigma54 specific, transcriptional regulator, Fis family protein [K07713]
AA2016_1358: acetyl-CoA acetyltransferase [K00626; EC 2.3.1.9]
AA2016_1497: acetyl-CoA acetyltransferase [K00626; EC 2.3.1.9]
AA2016_4724: acetyl-CoA acetyltransferase [K00626; EC 2.3.1.9]
AA2016_4785: acetyl-CoA acetyltransferase [K00626; EC 2.3.1.9]
AA2016_5325: 3-ketoacyl-CoA thiolase [K00626; EC 2.3.1.9]
AA2016_6395: acetyl-CoA acetyltransferase [K00626; EC 2.3.1.9]
AA2016_5692: Putative solute-binding component of ABC transporter [K08478]
AA2016_5694: Putative two-component sensor histidine kinase protein [K08475; EC 2.7.13.3]
AA2016_5695: C4-dicarboxylate transport transcriptional regulatory protein DctD [K08476]
AA2016_3274: histidine kinase [K10125; EC 2.7.13.3]
AA2016_3273: hypothetical protein [K10126]
AA2016_0243: RNA polymerase sigma54 factor [K03092]
AA2016_0598: hypothetical protein [K00575; EC 2.1.1.80]
AA2016_0597: Methyl-accepting chemotaxis sensory transducer [K03406]
AA2016_1105: Methyl-accepting chemotaxis sensory transducer [K03406]
AA2016_4938: hypothetical protein [K03406]
AA2016_0600: chemotaxis protein CheY [K03413]
AA2016_2321: hypothetical protein [K03413]
AA2016_0599: hypothetical protein [K03412; EC 3.1.1.61, 3.5.1.44]
AA2016_3116: histidine kinase [K07716; EC 2.7.13.3]
AA2016_4677: histidine kinase [K07716; EC 2.7.13.3]
AA2016_3863: diguanylate cyclase [K02488; EC 2.7.7.65]
AA2016_6308: response regulator PleD [K02488; EC 2.7.7.65]
AA2016_4699: ATPase [K11357; EC 2.7.13.3]
AA2016_3864: CheY-like receiver domain-containing protein [K11443]
AA2016_3442: PAS sensor protein [K13587; EC 2.7.13.3]
AA2016_2322: histidine phosphotransferase [K13588]
AA2016_2262: Chemotaxis protein CheY [K13584]
AA2016_2320: chemotaxis protein CheY [K13584]
AA2016_2010: Chemotaxis response regulator [K13589]
AA2016_1141: hypothetical protein [K11688]
AA2016_1146: TRAP transporter-DctP subunit [K11688]
AA2016_1922: ABC transporter substrate-binding protein [K11688]
AA2016_1923: Family 7 extracellular solute-binding protein [K11688]
AA2016_1967: C4-dicarboxylate ABC transporter [K11688]
AA2016_4347: Tripartite ATP-independent periplasmic transporter solute receptor, DctP family [K11688]
AA2016_6099: hypothetical protein [K11688]
AA2016_6520: C4-dicarboxylate ABC transporter [K11688]
AA2016_6627: hypothetical protein [K11688]
AA2016_1142: hypothetical protein [K11689]
AA2016_1148: hypothetical protein [K11689]
AA2016_1926: C4-dicarboxylate ABC transporter [K11689]
AA2016_1965: C4-dicarboxylate ABC transporter permease [K11689]
AA2016_4346: Putative dicarboxylate transporter [K11689]
AA2016_6100: hypothetical protein [K11689]
AA2016_6519: hypothetical protein [K11689]
AA2016_1143: hypothetical protein [K11690]
AA2016_1149: hypothetical protein [K11690]
AA2016_1925: C4-dicarboxylate ABC transporter [K11690]
AA2016_1966: C4-dicarboxylate ABC transporter [K11690]
AA2016_4345: ABC transporter, membrane spanning protein [K11690]
AA2016_6101: TRAP dicarboxylate transporter subunit DctM [K11690]
AA2016_6518: membrane protein [K11690]
AA2016_6626: TRAP dicarboxylate transporter, DctM subunit [K21393]
AA2016_1502: hypothetical protein [K13041]
AA2016_1501: hypothetical protein [K14986; EC 2.7.13.3]
AA2016_3229: hypothetical protein [K14986; EC 2.7.13.3]
AA2016_3230: hypothetical protein [K14987]
AA2016_3231: transcriptional regulator [K15861]
AA2016_5648: Crp/Fnr family transcriptional regulator [K10914]
AA2016_3316: glutaminase [K01425; EC 3.5.1.2]
AA2016_0558: ATPase [K15011; EC 2.7.13.3]
AA2016_0557: chemotaxis protein CheY [K15012]
AA2016_2407: ubiquinol-cytochrome C reductase [K00411; EC 7.1.1.8]
AA2016_2408: cytochrome B [K00412]
AA2016_2409: ribosomal protein P2 [K00413]
AA2016_1657: cytochrome C [K08738]
AA2016_4373: Cysteine desulfurase [K08738]
AA2016_5479: hypothetical protein [K08738]
AA2016_0819: peptidase S41 [K00404; EC 7.1.1.9]
AA2016_4988: Cbb3-type cytochrome c oxidase subunit I [K00404; EC 7.1.1.9]
AA2016_0818: peptidase S41 [K00405]
AA2016_4989: Cbb3-type cytochrome c oxidase subunit II [K00405]
AA2016_0817: Cbb3-type cytochrome oxidase, subunit 3 [K00407]
AA2016_4990: Cbb3-type cytochrome oxidase component [K00407]
AA2016_0816: cytochrome CBB3 [K00406]
AA2016_4991: Cbb3-type cytochrome c oxidase subunit [K00406]
AA2016_5767: cytochrome D ubiquinol oxidase subunit I [K00425; EC 7.1.1.7]
AA2016_5766: ubiquinol oxidase subunit II, cyanide insensitive [K00426; EC 7.1.1.7]
AA2016_3325: transporter [K12340]
AA2016_4029: sugar ABC transporter substrate-binding protein [K01991]
AA2016_0928: Protein tyrosine phosphatase [K25307; EC 3.1.3.48]
AA2016_4028: Exopolysaccharide transporter [K16692; EC 2.7.10.3]
AA2016_1400: glycosyl hydrolase [K01179; EC 3.2.1.4]
AA2016_0173: Anti-FecI sigma factor, FecR [K07165]
